A6ICA0
Organism: Rattus norvegicus (translated from human by orthology)
Evidence: text mining, prediction, high-throughput screens or automatic expansion of pathway diagrams; not curated as such by hand
Identifier: A6ICA0

Text-mined or predicted regulation:
- Sp7 induces transcription of A6ICA0 [GEREDB; PMID 20682789]
- Transcription factors without a cited paper, each regulates transcription of A6ICA0: A0A8I5ZMQ8, Fos, Foxa1, Gata3, Hnf4a, Mitf [PAZAR, DoRothEA confidence D]; A6ILF7, B0BMU5, Bcl11a, Ep300, Rad21, Sp1, Taf7 [ENCODE-distal]; Egr1 [ENCODE-distal, PAZAR, DoRothEA confidence D]